L-leucine biosynthesis in Jannaschia seosinensis

Class: Amino-acid biosynthesis. Proteins placed by automatic annotation (unreviewed entries).

Sub-pathway: L-leucine from 3-methyl-2-oxobutanoate
Step 1 of 4: 2-isopropylmalate synthase (EC 2.3.3.13). Genes: leuA_1 (JSE7799_00026, A0A0M7B7U8)
  3-methyl-2-oxobutanoate + acetyl-CoA + H2O = (2S)-2-isopropylmalate + CoA + H(+) [RHEA:21524]
Step 2 of 4: 3-isopropylmalate dehydratase (EC 4.2.1.33). Genes: leuC (JSE7799_00623, A0A0M7B7X5), leuD (JSE7799_02156, A0A0M7BB59)
  (2R,3S)-3-isopropylmalate = (2S)-2-isopropylmalate [RHEA:32287]
Step 3 of 4: 3-isopropylmalate dehydrogenase (EC 1.1.1.85). Genes: leuB (JSE7799_02153, A0A0M7BDR2)
  (2R,3S)-3-isopropylmalate + NAD(+) = 4-methyl-2-oxopentanoate + CO2 + NADH [RHEA:32271]
Step 4 of 4: branched-chain-amino-acid transaminase (EC 2.6.1.42). Genes: ilvE_3 (JSE7799_03469, A0A0M7BFV4)
  L-leucine + 2-oxoglutarate = 4-methyl-2-oxopentanoate + L-glutamate [RHEA:18321]
  L-valine + 2-oxoglutarate = 3-methyl-2-oxobutanoate + L-glutamate [RHEA:24813]
  L-isoleucine + 2-oxoglutarate = (S)-3-methyl-2-oxopentanoate + L-glutamate [RHEA:24801]
